A KEGG organism pathway
Organism: Weissella confusa (Prokaryotes > Bacteria > Bacilli > Weissella)
The steps and any description are KEGG's general ones. This genome's genes are matched to them by orthology.

## Reactions
  D-Ornithine <=> 5-Amino-2-oxopentanoic acid. D-Ornithine + 2-Oxo acid <=> 5-Amino-2-oxopentanoic acid + D-Amino acid (R02459, EC 2.6.1.21). Catalysed by D-alanine transaminase: C6P13_09020.
  D-Arginine <=> 5-Guanidino-2-oxopentanoate. D-Arginine + 2-Oxo acid <=> 5-Guanidino-2-oxopentanoate + D-Amino acid (R02924, EC 2.6.1.21). Catalysed by D-alanine transaminase: C6P13_09020.
  L-Alanine <=> D-Alanine (R00401, EC 5.1.1.1). Catalysed by alanine racemase: alr (C6P13_07325), C6P13_09310.
  D-Alanine <=> Pyruvate. D-Alanine + 2-Oxoglutarate <=> Pyruvate + D-Glutamate (R01148, EC 2.6.1.21). Catalysed by D-alanine transaminase: C6P13_09020.
  D-Alanine => D-Alanyl-D-alanine. ATP + 2 D-Alanine <=> ADP + Orthophosphate + D-Alanyl-D-alanine (R01150, EC 6.3.2.4). Catalysed by D-alanine-D-alanine ligase: C6P13_02640.
  D-Alanine <=> Pyruvate. D-Amino acid + Pyruvate <=> 2-Oxo acid + D-Alanine (R01344, EC 2.6.1.21). Catalysed by D-alanine transaminase: C6P13_09020.
  D-Glutamine => D-Glutamate. D-Glutamine + H2O <=> D-Glutamate + Ammonia (R01579, EC 3.5.1.2). Catalysed by phosphoribosylformylglycinamidine synthase subunit PurQ / glutaminase: C6P13_03170.
  D-Glutamate => UDP-N-acetylmuramoyl-L-alanyl-D-glutamate. ATP + UDP-N-acetylmuramoyl-L-alanine + D-Glutamate <=> ADP + Orthophosphate + UDP-N-acetylmuramoyl-L-alanyl-D-glutamate (R02783, EC 6.3.2.9). Catalysed by UDP-N-acetylmuramoylalanine--D-glutamate ligase: C6P13_03270.
  L-Glutamate <=> D-Glutamate (R00260, EC 5.1.1.3). Catalysed by glutamate racemase: C6P13_04600.
  D-Phenylalanine <=> Phenylpyruvate. D-Phenylalanine + 2-Oxoglutarate <=> Phenylpyruvate + D-Glutamate (R01582, EC 2.6.1.21). Catalysed by D-alanine transaminase: C6P13_09020.
  meso-2,6-Diaminoheptanedioate => L-Lysine. meso-2,6-Diaminoheptanedioate <=> L-Lysine + CO2 (R00451, EC 4.1.1.20). Catalysed by diaminopimelate decarboxylase: lysA (C6P13_07320).
  D-Lysine => 6-Amino-2-oxohexanoate. D-Lysine + 2-Oxo acid <=> 6-Amino-2-oxohexanoate + D-Amino acid (R02851, EC 2.6.1.21). Catalysed by D-alanine transaminase: C6P13_09020.

Name of this pathway: D-Amino acid metabolism - Weissella confusa
KEGG pathway wcf00470
Class: Metabolism > Metabolism of other amino acids
